Pathway: Amino sugar and nucleotide sugar metabolism - Lachnospiraceae bacterium KM106-2
KEGG pathway lbx00520
Organism: Lachnospiraceae bacterium KM106-2 (Prokaryotes > Bacteria > Clostridia > unclassified Lachnospiraceae)
The steps and any description are KEGG's general ones. This genome's genes are matched to them by orthology.
Class: Metabolism > Carbohydrate metabolism

## UDP-MurNAc biosynthesis, Fru-6P => UDP-MurNAc (module M00995, complete in this genome)
1) D-Fructose 6-phosphate => D-Glucosamine 6-phosphate. L-Glutamine + D-Fructose 6-phosphate <=> L-Glutamate + D-Glucosamine 6-phosphate (R00768, EC 2.6.1.16). Catalysed by glutamine---fructose-6-phosphate transaminase (isomerizing): lbkm_2017.
2) D-Glucosamine 6-phosphate <=> alpha-D-Glucosamine 1-phosphate. alpha-D-Glucosamine 1-phosphate <=> D-Glucosamine 6-phosphate (R02060, EC 5.4.2.10). Catalysed by phosphoglucosamine mutase: lbkm_3032.
3) alpha-D-Glucosamine 1-phosphate => N-Acetyl-alpha-D-glucosamine 1-phosphate. Acetyl-CoA + alpha-D-Glucosamine 1-phosphate <=> CoA + N-Acetyl-alpha-D-glucosamine 1-phosphate (R05332, EC 2.3.1.157). Catalysed by bifunctional UDP-N-acetylglucosamine pyrophosphorylase / glucosamine-1-phosphate N-acetyltransferase: lbkm_2732.
4) N-Acetyl-alpha-D-glucosamine 1-phosphate => UDP-N-acetyl-alpha-D-glucosamine. UTP + N-Acetyl-alpha-D-glucosamine 1-phosphate <=> Diphosphate + UDP-N-acetyl-alpha-D-glucosamine (R00416, EC 2.7.7.23). Catalysed by bifunctional UDP-N-acetylglucosamine pyrophosphorylase / glucosamine-1-phosphate N-acetyltransferase: lbkm_2732.
5) UDP-N-acetyl-alpha-D-glucosamine => UDP-N-acetyl-3-(1-carboxyvinyl)-D-glucosamine. Phosphoenolpyruvate + UDP-N-acetyl-alpha-D-glucosamine <=> UDP-N-acetyl-3-(1-carboxyvinyl)-D-glucosamine + Orthophosphate (R00660, EC 2.5.1.7). Catalysed by UDP-N-acetylglucosamine 1-carboxyvinyltransferase: lbkm_3392, lbkm_1693.
6) UDP-N-acetyl-3-(1-carboxyvinyl)-D-glucosamine => UDP-N-acetylmuramate. UDP-N-acetylmuramate + NAD+ <=> UDP-N-acetyl-3-(1-carboxyvinyl)-D-glucosamine + NADH + H+ (R03191, EC 1.3.1.98). Catalysed by UDP-N-acetylmuramate dehydrogenase: lbkm_3717. Alternatively: UDP-N-acetylmuramate + NADP+ <=> UDP-N-acetyl-3-(1-carboxyvinyl)-D-glucosamine + NADPH + H+ (R03192, EC 1.3.1.98). Catalysed by UDP-N-acetylmuramate dehydrogenase: lbkm_3717.

## UDP-Gal biosynthesis, Gal => UDP-Gal (module M00554, complete in this genome)
1) alpha-D-Galactose => alpha-D-Galactose 1-phosphate. ATP + alpha-D-Galactose <=> ADP + alpha-D-Galactose 1-phosphate (R01092, EC 2.7.1.6). Catalysed by galactokinase: lbkm_0548.
2) alpha-D-Galactose 1-phosphate <=> UDP-alpha-D-galactose. UDP-glucose + alpha-D-Galactose 1-phosphate <=> D-Glucose 1-phosphate + UDP-alpha-D-galactose (R00955, EC 2.7.7.12). Catalysed by UDPglucose--hexose-1-phosphate uridylyltransferase: lbkm_3292.

## UDP-GlcA/GalA biosynthesis, UDP-Glc => UDP-GlcA => UDP-GalA (module M00999, complete in this genome)
1) UDP-glucose => UDP-glucuronate. UDP-glucose + H2O + 2 NAD+ <=> UDP-glucuronate + 2 NADH + 2 H+ (R00286, EC 1.1.1.22). Catalysed by UDPglucose 6-dehydrogenase: lbkm_1607.
2) UDP-glucuronate <=> UDP-D-galacturonate (R01385, EC 5.1.3.6). Catalysed by UDP-glucuronate 4-epimerase: lbkm_1606.

## UDP-Galf biosynthesis, UDP-Glc => UDP-Galf (module M01004, complete in this genome)
1) UDP-glucose <=> UDP-alpha-D-galactose (R00291, EC 5.1.3.2). Catalysed by UDP-glucose 4-epimerase: lbkm_0549, lbkm_2944.
2) UDP-alpha-D-galactose <=> UDP-alpha-D-galactofuranose (R00505, EC 5.4.99.9). Catalysed by UDP-galactopyranose mutase: lbkm_3490.

## UDP-Glc biosynthesis, Glc => UDP-Glc (module M00549, partly present)
1) alpha-D-Glucose => alpha-D-Glucose 6-phosphate. ATP + alpha-D-Glucose <=> ADP + alpha-D-Glucose 6-phosphate (R01786, EC 2.7.1.2). Catalysed by glucokinase: lbkm_3716.
2) alpha-D-Glucose 6-phosphate <=> D-Glucose 1-phosphate. D-Glucose 1-phosphate <=> alpha-D-Glucose 6-phosphate (R00959, EC 5.4.2.2). Catalysed by phosphoglucomutase: lbkm_3168.
3) D-Glucose 1-phosphate <=> UDP-glucose. Reaction R00289. No gene is listed for this step.

## Further reactions
  UDP-N-acetyl-alpha-D-glucosamine <=> UDP-N-acetyl-D-mannosamine (R00420, EC 5.1.3.14). Catalysed by UDP-N-acetylglucosamine 2-epimerase (non-hydrolysing): lbkm_1625.
  N-Acetyl-D-glucosamine => N-Acetyl-D-glucosamine 6-phosphate. Protein N(pi)-phospho-L-histidine + N-Acetyl-D-glucosamine <=> Protein histidine + N-Acetyl-D-glucosamine 6-phosphate (R05199, EC 2.7.1.193). Catalysed by sugar PTS system EIIA component: lbkm_0537.
  Chitobiose => N-Acetyl-D-glucosamine. Chitobiose + H2O <=> 2 N-Acetyl-D-glucosamine (R00022, EC 3.2.1.52). Catalysed by beta-N-acetylhexosaminidase: lbkm_4216, lbkm_1463, lbkm_2538.
  N-Acetylmuramate => N-Acetylmuramic acid 6-phosphate. N-Acetylmuramate + Protein N(pi)-phospho-L-histidine <=> N-Acetylmuramic acid 6-phosphate + Protein histidine (R08559, EC 2.7.1.192). Catalysed by sugar PTS system EIIA component: lbkm_0537.
  alpha-D-Glucose 6-phosphate <=> beta-D-Fructose 6-phosphate (R02740, EC 5.3.1.9). Catalysed by glucose-6-phosphate isomerase: lbkm_3404.
  alpha-D-Glucose 6-phosphate <=> D-Fructose 6-phosphate (R13199, EC 5.3.1.9). Catalysed by glucose-6-phosphate isomerase: lbkm_3404.
  D-Glucose 1-phosphate <=> ADP-glucose. ATP + D-Glucose 1-phosphate <=> Diphosphate + ADP-glucose (R00948, EC 2.7.7.27). Catalysed by glucose-1-phosphate adenylyltransferase: lbkm_3203, lbkm_3204.
  1,4-beta-D-Xylan => D-Xylose. D-Xylose + 1,4-beta-D-Xylan <=> 1,4-beta-D-Xylan + H2O (R01433, EC 3.2.1.37). Catalysed by xylan 1,4-beta-xylosidase: lbkm_4002, lbkm_2472.
  UDP-L-arabinose <=> UDP-L-arabinofuranose (R09009, EC 5.4.99.9). Catalysed by UDP-galactopyranose mutase: lbkm_3490.
  Arabinan => L-Arabinose. Arabinan + H2O <=> Arabinan + L-Arabinose (R01762, EC 3.2.1.55). Catalysed by alpha-L-arabinofuranosidase: lbkm_1295.
  D-Fructose => D-Fructose 6-phosphate. ATP + D-Fructose <=> ADP + D-Fructose 6-phosphate (R00760, EC 2.7.1.4). Catalysed by fructokinase: lbkm_1537, lbkm_2056.
  D-Glucose => alpha-D-Glucose 6-phosphate. Protein N(pi)-phospho-L-histidine + D-Glucose <=> Protein histidine + alpha-D-Glucose 6-phosphate (R02738, EC 2.7.1.199). Catalysed by sugar PTS system EIIA component: lbkm_0537; glucose PTS system EIICBA or EIICB component: lbkm_1902.

## Other genes on the map
  lbkm_3703: UDP-N-acetylglucosamine 2-epimerase [K08068; EC 3.2.1.183]
  lbkm_3704: N-acetylneuraminate synthase [K01654; EC 2.5.1.56]

## Compounds on the reference map, across all species
UDP-glucose; D-Glucose; UDP-N-acetyl-alpha-D-glucosamine; UDP-alpha-D-galactose; D-Fructose 6-phosphate; D-Fructose; GDP-mannose; D-Glucose 1-phosphate; CMP-N-acetylneuraminate; N-Acetyl-D-glucosamine; D-Mannose; UDP-glucuronate; D-Xylose; UDP-D-xylose; D-Glucuronate; UDP-N-acetyl-D-galactosamine; D-Arabinose; L-Arabinose; alpha-D-Glucose; N-Acetylneuraminate; D-Mannose 6-phosphate; GDP-L-fucose; D-Glucosamine; D-Galacturonate; D-Glucosamine 6-phosphate; N-Acetyl-D-glucosamine 6-phosphate; GDP-glucose; alpha-D-Galactose 1-phosphate; Chitin; ADP-glucose; CDP-glucose; UDP-D-galacturonate; D-Mannose 1-phosphate; N-Acetyl-D-mannosamine; alpha-D-Glucose 6-phosphate; Pectin; Chitosan; UDP-L-arabinose; GDP-D-mannuronate; alpha-D-Galactose; Ferricytochrome b5; Ferrocytochrome b5; L-Fucose; UDP-N-acetylmuramate; N-Acetyl-D-galactosamine; UDP-N-acetyl-D-mannosamine; CDP-4-dehydro-6-deoxy-D-glucose; GDP-4-dehydro-6-deoxy-D-mannose; UDP-apiose; Chitobiose; CDP-abequose; UDP-L-rhamnose; GDP-L-galactose; 1,4-beta-D-Xylan; Arabinan; N-Acetylmuramate; GDP-6-deoxy-D-talose; L-Fucose 1-phosphate; GDP-6-deoxy-D-mannose; N-Glycoloyl-neuraminate; CDP-3,6-dideoxy-D-glucose; CDP-3,6-dideoxy-D-mannose; CMP-N-glycoloylneuraminate; UDP-alpha-D-galactofuranose; beta-L-Arabinose 1-phosphate; 1-Phospho-alpha-D-galacturonate; UDP-4-dehydro-6-deoxy-D-glucose; N-Acetyl-D-mannosamine 6-phosphate; CDP-4-dehydro-3,6-dideoxy-D-glucose; N-Acetyl-alpha-D-glucosamine 1-phosphate; UDP-N-acetyl-2-amino-2-deoxy-D-glucuronate; UDP-2-acetamido-4-dehydro-2,6-dideoxyglucose; UDP-2-acetamido-4-amino-2,4,6-trideoxy-alpha-D-glucose; UDP-N-acetyl-3-(1-carboxyvinyl)-D-glucosamine; D-Glucuronate 1-phosphate; D-Glucosaminide; alpha-D-Glucosamine 1-phosphate; UDP-N-acetyl-D-mannosaminouronate; N-Acetylneuraminate 9-phosphate; D-Galactosamine 6-phosphate; UDP-6-sulfoquinovose; UDP-N-acetyl-D-galactosaminuronic acid; GDP-L-gulose; UDP-L-Ara4N; UDP-L-Ara4FN; UDP-L-Ara4O; Undecaprenyl phosphate alpha-L-Ara4FN; Undecaprenyl phosphate alpha-L-Ara4N; alpha-D-Arabinopyranose 1-phosphate; N-Acetylmuramic acid 6-phosphate; GDP-D-arabinopyranose; CDP-4-dehydro-3,6-dideoxy-D-glucose epimer; CDP-ascarylose; UDP-4-keto-rhamnose; N-Acetyl-alpha-D-galactosamine 1-phosphate; UDP-L-arabinofuranose; UDP-2,3-diacetamido-2,3-dideoxy-alpha-D-glucuronate; UDP-2,3-diacetamido-2,3-dideoxy-alpha-D-mannuronate; 1,6-Anhydro-N-acetyl-beta-muramate; UDP-2-acetamido-2,6-dideoxy-beta-L-arabino-hexos-4-ulose; UDP-4-amino-4,6-dideoxy-N-acetyl-beta-L-altrosamine; UDP-2,4-bis(acetamido)-2,4,6-trideoxy-beta-L-altropyranose; 2,4-Bis(acetamido)-2,4,6-trideoxy-beta-L-altropyranose; Pseudaminic acid; CMP-pseudaminic acid; UDP-N,N'-diacetylbacillosamine; UDP-2-acetamido-3-amino-2,3-dideoxy-alpha-D-glucuronate; UDP-2-acetamido-2-deoxy-alpha-D-ribo-hex-3-uluronate; N,N'-Diacetyllegionaminate; CMP-N,N'-diacetyllegionaminate; 2,4-Diacetamido-2,4,6-trideoxy-D-mannopyranose; GDP-4-amino-4,6-dideoxy-alpha-D-mannose; GDP-4-acetamido-4,6-dideoxy-alpha-D-mannose; 3-Deoxy-D-glycero-D-galacto-non-2-ulopyranosonate; N-Acetylmuramic acid alpha-1-phosphate; 3-Deoxy-D-glycero-D-galacto-non-2-ulopyranosonate 9-phosphate; CMP-3-deoxy-D-glycero-D-galacto-non-2-ulopyranosonate; alpha-D-Galactosamine 1-phosphate

## Modules complete in this genome
  UDP-Gal biosynthesis, Gal => UDP-Gal (M00554)
  UDP-GlcNAc biosynthesis, prokaryotes, Fru-6P => UDP-GlcNAc (M00909)
  UDP-MurNAc biosynthesis, Fru-6P => UDP-MurNAc (M00995)
  UDP-GlcA/GalA biosynthesis, UDP-Glc => UDP-GlcA => UDP-GalA (M00999)
  UDP-Galf biosynthesis, UDP-Glc => UDP-Galf (M01004)

## Related pathways
  Glycolysis / Gluconeogenesis; Pentose and glucuronate interconversions; Fructose and mannose metabolism; Galactose metabolism; Ascorbate and aldarate metabolism; Starch and sucrose metabolism; Polyketide sugar unit biosynthesis; Acarbose and validamycin biosynthesis; Peptidoglycan biosynthesis
